Path2Models BMID000000142080: Zeatin biosynthesis
Organism: Borrelia crocidurae (strain Achema)
1 reaction and 1 gene.
The model assigns no subsystems; reactions are grouped by the KEGG pathway of their KEGG reaction, so a group may be only a fragment of its pathway. Arrows are two-way because the pipeline did not curate directions.

reaction | equation | compartment | EC | gene rule | PMID
MNXR59223_i: delta2-isopentenyl-diphosphate:tRNA isopentenyltransferase | Dimethylallyl diphosphate + polynucleotide <-> diphosphate(3-) + tRNA containing 6-isopentenyladenosine | intracellular | 2.5.1.75, 2.5.1.8 | Q7M_837 | -